Organism: Trifolium pratense
Source: MapMan bin assignment (PLAZA 5.0)

Subgroup 1 (7):
TPR.G10255 TPR.G18560 TPR.G18572 TPR.G21287 TPR.G30839 TPR.G9034 TPR.G9039

Subgroup 2 (19):
TPR.G23268 TPR.G14081 TPR.G3985 TPR.G40525 TPR.G31694 TPR.G5439 TPR.G1301 TPR.G34660 TPR.G30730 TPR.G1266 TPR.G38826 TPR.G20321 TPR.G30109 TPR.G31830 TPR.G37843 TPR.G5598 TPR.G14476 TPR.G37222 TPR.G1275

MapMan bin: Cell cycle organisation > cell cycle control > cyclin-dependent regulation > cyclin-dependent protein kinase inhibitor activities
Identifier: 13.1.1.3
Parent bin: Cell cycle organisation > cell cycle control > cyclin-dependent regulation
Child terms with annotated genes: Cell cycle organisation > cell cycle control > cyclin-dependent regulation > cyclin-dependent protein kinase inhibitor activities > inhibitor (KRP/ICK) (7); Cell cycle organisation > cell cycle control > cyclin-dependent regulation > cyclin-dependent protein kinase inhibitor activities > inhibitor (SIM) (19)
